Phenylalanine metabolism in Lachnospiraceae nov ERR2230058
Subsystem of AGORA2 Lachnospiraceae nov ERR2230058, a genome-scale metabolic model of Lachnospiraceae nov ERR2230058, version 2.01. It holds 10 reactions and 11 genes.
Reactions are grouped by the subsystem they have in other AGORA2 strains.

1. 3-deoxy-D-arabino-heptulosonate 7-phosphate synthetase, EC 4.1.2.15
   D-Erythrose 4-phosphate + Water + Phosphoenolpyruvate => 2-Dehydro-3-deoxy-D-arabino-heptonate 7-phosphate + hydrogenphosphate  (cytoplasm)
   Genes: ERR2230058.contigs.RAST.CDS.2454 and unknown genes

2. 3-dehydroquinate synthase, EC 4.2.3.4
   2-Dehydro-3-deoxy-D-arabino-heptonate 7-phosphate => 3-Dehydroquinate + hydrogenphosphate  (cytoplasm)
   Genes: ERR2230058.contigs.RAST.CDS.2364

3. 3-dehydroquinate dehydratase, irreversible, EC 4.2.1.10
   3-Dehydroquinate => 3-Dehydroshikimate + Water  (cytoplasm)

4. shikimate dehydrogenase, EC 1.1.1.25
   3-Dehydroshikimate + proton + Nicotinamide adenine dinucleotide phosphate - reduced <=> Nicotinamide adenine dinucleotide phosphate + Shikimate  (cytoplasm)
   Genes: ERR2230058.contigs.RAST.CDS.1271

5. shikimate kinase, EC 2.7.1.71
   ATP + Shikimate => ADP + proton + Shikimate 5-phosphate  (cytoplasm)
   Genes: ERR2230058.contigs.RAST.CDS.1272 or ERR2230058.contigs.RAST.CDS.2530

6. 3-phosphoshikimate 1-carboxyvinyltransferase, EC 2.5.1.19
   Phosphoenolpyruvate + Shikimate 5-phosphate <=> 5-O-(1-Carboxyvinyl)-3-phosphoshikimate + hydrogenphosphate  (cytoplasm)
   Genes: ERR2230058.contigs.RAST.CDS.245

7. chorismate synthase, EC 4.2.3.5
   5-O-(1-Carboxyvinyl)-3-phosphoshikimate => chorismate + hydrogenphosphate  (cytoplasm)
   Genes: ERR2230058.contigs.RAST.CDS.1375

8. L-arogenate:2-oxoglutarate aminotransferase, EC 2.6.1.57
   L-Arogenate + Oxaloacetate <=> L-aspartate + Prephenate  (cytoplasm)
   Genes: ERR2230058.contigs.RAST.CDS.2184

9. prephenate dehydratase, EC 4.2.1.51
   proton + Prephenate => Carbon dioxide + Water + keto-phenylpyruvate  (cytoplasm)
   Genes: ERR2230058.contigs.RAST.CDS.143

10. Phenylalanine Transaminase, EC 2.6.1.1, 2.6.1.42, 2.6.1.5, 2.6.1.57, 2.6.1.58, 2.6.1.9
   2-Oxoglutarate + L-phenylalanine <=> L-glutamate + keto-phenylpyruvate  (cytoplasm)
   Genes: ERR2230058.contigs.RAST.CDS.2184 or (unknown gene and (ERR2230058.contigs.RAST.CDS.48 or ERR2230058.contigs.RAST.CDS.1202))

Genes: ERR2230058.contigs.RAST.CDS.1375, ERR2230058.contigs.RAST.CDS.2454, ERR2230058.contigs.RAST.CDS.2364, ERR2230058.contigs.RAST.CDS.2184, ERR2230058.contigs.RAST.CDS.48, ERR2230058.contigs.RAST.CDS.1202, ERR2230058.contigs.RAST.CDS.143, ERR2230058.contigs.RAST.CDS.245, ERR2230058.contigs.RAST.CDS.1271, ERR2230058.contigs.RAST.CDS.1272, ERR2230058.contigs.RAST.CDS.2530